Flp/Tad pili in Skermanella pratensis W17

Genome GCF_008843145.1 (Alphaproteobacteria); 1 of 12 orthologous groups present.

- TadD, Flp/Tad pilus assembly pilotin TadD, contains TPR repeats (COG5010): DPR14_RS05795 (WP_192499299.1, 636 aa), DPR14_RS21575 (WP_158046982.1, 684 aa), DPR14_RS22650 (WP_192499115.1, 853 aa), DPR14_RS25430 (WP_192499166.1, 429 aa)
Not found in this genome: CpaA (COG4960), CpaB (COG3745), CpaC (COG4964), CpaE (COG4963), CpaF (COG4962), Flp (COG3847), RcpB (COG6008), TadB (COG4965), TadC (COG2064), TadE (COG4961), TadF (COG6007)
